Organism: Zea mays
Source: MapMan bin assignment (MapMan store resource 537)

Genes assigned to this bin (1):
- LOC541768 (uncharacterized LOC541768)

MapMan bin: Cell division > cell cycle organisation > cell cycle control > regulatory checkpoint kinase (WEE1)
Identifier: 13.2.1.5
Parent bin: Cell division > cell cycle organisation > cell cycle control
